Lipoate biosynthesis in Acidimicrobium ferrooxidans DSM 10331

Genome GCF_000023265.1 (Actinomycetota); 3 of 3 orthologous groups present.

- LipA, Lipoate synthase (COG0320; EC 2.8.1.8): AFER_RS03700 (WP_245526015.1, 540 aa)
  [[Fe-S] cluster scaffold protein carrying a second [4Fe-4S](2+) cluster] + N(6)-octanoyl-L-lysyl-[protein] + 2 oxidized [2Fe-2S]-[ferredoxin] + 2 S-adenosyl-L-methionine + 4 H(+) = [[Fe-S] cluster scaffold protein] + N(6)-[(R)-dihydrolipoyl]-L-lysyl-[protein] + 4 Fe(3+) + 2 hydrogen sulfide + 2 5'-deoxyadenosine + 2 L-methionine + 2 reduced [2Fe-2S]-[ferredoxin]
- LipB, Lipoate-protein ligase B (COG0321; EC 2.3.1.181): AFER_RS03700 (WP_245526015.1, 540 aa)
  octanoyl-[ACP] + L-lysyl-[protein] = N(6)-octanoyl-L-lysyl-[protein] + holo-[ACP] + H(+)
- LplA, Lipoate-protein ligase A (COG0095; EC 6.3.1.20): AFER_RS05135 (WP_015798426.1, 362 aa), AFER_RS05380 (WP_015798474.1, 357 aa), AFER_RS06450 (WP_083769317.1, 222 aa), AFER_RS11985 (WP_041661713.1, 341 aa)
  L-lysyl-[lipoyl-carrier protein] + (R)-lipoate + ATP = N(6)-[(R)-lipoyl]-L-lysyl-[lipoyl-carrier protein] + AMP + diphosphate + H(+)
